A KEGG organism pathway
Organism: Cercocebus atys (sooty mangabey) (Eukaryotes > Animals > Mammals > Primates)
The steps and any description are KEGG's general ones. This genome's genes are matched to them by orthology.

## Interactions and regulation (reference wiring, genes placed by orthology)
  Key: -> activation, -| inhibition, => induced expression, =| repressed expression, --- binding, -+- dissociation, ..> indirect effect, -/- lost interaction, ... state change.
  UDP-N-acetyl-alpha-D-glucosamine -> CAMK2D group (CAMK2D, CAMK2A, CAMK2B, CAMK2G); TNNI3; PLN
  UDP-N-acetyl-alpha-D-glucosamine -| SP1
  CAMK2D group -> RYR2
  SP1 -> ATP2A2/ATP2A3/ATP2A1 (indirect effect)
  PRKCB -> NFKB1/RELA (indirect effect)
  NFKB1/RELA => MMP2/MMP9; COL1A1/COL1A2/COL3A1; TGFB1/TGFB2/TGFB3
  NFKB1/RELA -> AGT; REN; CMA1 (indirect effect)
  [Protein]-N(epsilon)-(carboxymethyl)lysine/[Protein]-N(epsilon)-(carboxyethyl)lysine/[Protein]-pyrraline -> NFKB1/RELA (indirect effect)
  [Protein]-N(epsilon)-(carboxymethyl)lysine/[Protein]-N(epsilon)-(carboxyethyl)lysine/[Protein]-pyrraline -> AGER
  AGER -> MAPK11 group (MAPK11, MAPK12, MAPK13, MAPK14); the complex of CYBB + 105589952 [CYBA] + NCF1 + NCF2 + RAC1/RAC2 + NCF4; NFKB1/RELA; MAPK10/MAPK9/MAPK8 (indirect effect)
  REN -> Angiotensin I
  Hydrogen peroxide/Superoxide -> NFKB1/RELA (indirect effect)
  CMA1 -> Angiotensin II
  AGTR1 -> the complex of CYBB + 105589952 [CYBA] + NCF1 + NCF2 + RAC1/RAC2 + NCF4 (indirect effect)
  Fatty acid -> PPARA
  PPARA => CPT1B; PDK3/PDK2/PDK4; CD36
  INS -> INSR
  INSR -> IRS1 (phosphorylation)
  IRS1 -/- PIK3CD group (PIK3CD, PIK3CB, PIK3CA, PIK3R2, PIK3R3, PIK3R1)
  PIK3CD group -/- Phosphatidylinositol-3,4,5-trisphosphate
  Phosphatidylinositol-3,4,5-trisphosphate -> AKT3/AKT1/AKT2
  AKT3/AKT1/AKT2 -> MTOR (indirect effect)
  AKT3/AKT1/AKT2 -> TBC1D4 (phosphorylation)
  AKT3/AKT1/AKT2 -/- GSK3B
  GSK3B -| GYS2/GYS1 (phosphorylation)
  GYS2/GYS1 -> Starch
  PTEN -| Phosphatidylinositol-3,4,5-trisphosphate (dephosphorylation)
  N-Acylsphingosine -> PRKCA/PRKCD; PTPA; PPP1CC/PPP1CA/PPP1CB; CTSD; PRKCZ
  PRKCA/PRKCD -| IRS1 (phosphorylation)
  PDK3/PDK2/PDK4 -| PDHA2/PDHA1/PDHB
  Hydrogen peroxide -> VDAC1 group (VDAC1, VDAC2, VDAC3, SLC25A6, SLC25A31, SLC25A4, SLC25A5, PPIF)
  Hydrogen peroxide/Superoxide -> PRKCA/PRKCB/PRKCG (indirect effect)
  PRKCA/PRKCB/PRKCG -| NOS3 (indirect effect)
  NOS3 -> Nitric oxide
  UDP-N-acetyl-alpha-D-glucosamine -| NOS3
  PARP1 -| GAPDH
  TGFB1/TGFB2/TGFB3 -> TGFBR1/TGFBR2
  TGFBR1/TGFBR2 -> SMAD2/SMAD3
  SMAD2/SMAD3 => TGFB1/TGFB2/TGFB3; COL1A1/COL1A2/COL3A1; MMP2/MMP9
  ACE -> Angiotensin II
  Angiotensin II -> AGTR1
  AGTR1 -> PLCB2 group (PLCB2, PLCB3, PLCB4, PLCB1) (indirect effect)
  D-Glucose -> PRKCB (indirect effect)
  PRKCB -> TGFB1/TGFB2/TGFB3; COL1A1/COL1A2/COL3A1; MMP2/MMP9 (indirect effect)
  Diacylglycerol -> PLCB2 group; PRKCB
  D-Glucose -| G6PD (indirect effect)
  G6PD -/- NADPH

## Genes
  G6PD (105579745): glucose-6-phosphate 1-dehydrogenase isoform X1 [K00036; EC 1.1.1.49, 1.1.1.363]
  GAPDH (105583018): glyceraldehyde-3-phosphate dehydrogenase [K00134; EC 1.2.1.12]
  PDHA2 (105572362): pyruvate dehydrogenase E1 component subunit alpha, testis-specific form, mitochondrial isoform X1 [K00161; EC 1.2.4.1]
  PDHA1 (105574645): pyruvate dehydrogenase E1 component subunit alpha, somatic form, mitochondrial isoform X1 [K00161; EC 1.2.4.1]
  PDHB (105585628): pyruvate dehydrogenase E1 component subunit beta, mitochondrial [K00162; EC 1.2.4.1]
  SDHA (105576147): succinate dehydrogenase [ubiquinone] flavoprotein subunit, mitochondrial [K00234; EC 1.3.5.1]
  105600716: succinate dehydrogenase [ubiquinone] flavoprotein subunit, mitochondrial-like [K00234; EC 1.3.5.1]
  105576571: LOW QUALITY PROTEIN: succinate dehydrogenase [ubiquinone] iron-sulfur subunit, mitochondrial-like [K00235; EC 1.3.5.1]
  SDHB (105597674): succinate dehydrogenase [ubiquinone] iron-sulfur subunit, mitochondrial [K00235; EC 1.3.5.1]
  SDHC (105589241): succinate dehydrogenase cytochrome b560 subunit, mitochondrial isoform X1 [K00236]
  SDHD (105588694): succinate dehydrogenase [ubiquinone] cytochrome b small subunit, mitochondrial isoform X1 [K00237]
  105578094: cytochrome b-c1 complex subunit Rieske, mitochondrial [K00411; EC 7.1.1.8]
  CYTB (26408652): cytochrome b [K00412]
  105581237: cytochrome c1, heme protein, mitochondrial [K00413]
  105573662: cytochrome b-c1 complex subunit 1, mitochondrial [K00414]
  105586358: cytochrome b-c1 complex subunit 2, mitochondrial [K00415]
  105571349: cytochrome b-c1 complex subunit 6, mitochondrial [K00416]
  105594572: cytochrome b-c1 complex subunit 6, mitochondrial isoform X1 [K00416]
  105586502: cytochrome b-c1 complex subunit 7 isoform X1 [K00417]
  105599753: cytochrome b-c1 complex subunit 8 [K00418]
  105591726: cytochrome b-c1 complex subunit 10 [K00420]
  GYS2 (105585062): glycogen [starch] synthase, liver [K00693; EC 2.4.1.11]
  GYS1 (105595268): glycogen [starch] synthase, muscle isoform X1 [K00693; EC 2.4.1.11]
  GFPT1 (105576605): glutamine--fructose-6-phosphate aminotransferase [isomerizing] 1 [K00820; EC 2.6.1.16]
  GFPT2 (105590420): glutamine--fructose-6-phosphate aminotransferase [isomerizing] 2 [K00820; EC 2.6.1.16]
  PDK3 (105574610): pyruvate dehydrogenase kinase, isozyme 3 isoform X1 [K00898; EC 2.7.11.2]
  PDK2 (105579448): pyruvate dehydrogenase kinase, isozyme 2 isoform X1 [K00898; EC 2.7.11.2]
  PDK4 (105592197): pyruvate dehydrogenase kinase, isozyme 4 [K00898; EC 2.7.11.2]
  PIK3CD (105580892): phosphatidylinositol 4,5-bisphosphate 3-kinase catalytic subunit delta isoform isoform X1 [K00922; EC 2.7.1.153]
  PIK3CB (105586383): phosphatidylinositol 4,5-bisphosphate 3-kinase catalytic subunit beta isoform isoform X1 [K00922; EC 2.7.1.153]
  PIK3CA (105597716): LOW QUALITY PROTEIN: phosphatidylinositol 4,5-bisphosphate 3-kinase catalytic subunit alpha isoform [K00922; EC 2.7.1.153]
  PTEN (105587171): phosphatidylinositol 3,4,5-trisphosphate 3-phosphatase and dual-specificity protein phosphatase PTEN isoform X1 [K01110; EC 3.1.3.16, 3.1.3.48, 3.1.3.67]
  ACE (105590725): angiotensin-converting enzyme isoform X1 [K01283; EC 3.4.15.1]
  CMA1 (105600218): chymase [K01329; EC 3.4.21.39]
  CTSD (105577246): cathepsin D [K01379; EC 3.4.23.5]
  REN (105576029): renin [K01380; EC 3.4.23.15]
  MMP2 (105588567): 72 kDa type IV collagenase [K01398; EC 3.4.24.24]
  MMP9 (105588504): matrix metalloproteinase-9 [K01403; EC 3.4.24.35]
  ATP8 (26408643): ATP synthase F0 subunit 8 [K02125]
  ATP6 (26408628): ATP synthase F0 subunit 6 [K02126]
  105576012: ATP synthase F(0) complex subunit B1, mitochondrial [K02127]
  ATP5PB (105594385): LOW QUALITY PROTEIN: ATP synthase F(0) complex subunit B1, mitochondrial [K02127]
  ATP5MC1 (105579472): ATP synthase F(0) complex subunit C1, mitochondrial [K02128]
  ATP5MC3 (105579834): ATP synthase F(0) complex subunit C3, mitochondrial [K02128]
  ATP5MC2 (105580260): ATP synthase F(0) complex subunit C2, mitochondrial isoform X1 [K02128]
  105586569: LOW QUALITY PROTEIN: ATP synthase-coupling factor 6, mitochondrial-like [K02131]
  ATP5F1A (105592536): ATP synthase subunit alpha, mitochondrial [K02132]
  ATP5F1B (105587286): LOW QUALITY PROTEIN: ATP synthase subunit beta, mitochondrial [K02133; EC 7.1.2.2]
  ATP5F1D (105591705): ATP synthase subunit delta, mitochondrial [K02134]
  ATP5F1E (105585312): ATP synthase subunit epsilon, mitochondrial [K02135]
  105585296: ATP synthase subunit gamma, mitochondrial [K02136]
  ATP5F1C (105597411): LOW QUALITY PROTEIN: ATP synthase subunit gamma, mitochondrial [K02136]
  ATP5PO (105575580): ATP synthase subunit O, mitochondrial [K02137]
  105575934: ATP synthase subunit O, mitochondrial [K02137]
  ATP5PD (105577747): ATP synthase subunit d, mitochondrial [K02138]
  COX1 (26408656): cytochrome c oxidase subunit I [K02256; EC 7.1.1.9]
  COX2 (26408635): cytochrome c oxidase subunit II [K02261]
  COX3 (26408629): cytochrome c oxidase subunit III [K02262]
  105574517: cytochrome c oxidase subunit 4 isoform 1, mitochondrial [K02263]
  105582233: cytochrome c oxidase subunit 4 isoform 2, mitochondrial isoform X1 [K02263]
  105582641: cytochrome c oxidase subunit 4 isoform 1, mitochondrial-like [K02263]
  105594544: LOW QUALITY PROTEIN: cytochrome c oxidase subunit 4 isoform 1, mitochondrial [K02263]
  105600051: cytochrome c oxidase subunit 5A, mitochondrial [K02264]
  105583702: cytochrome c oxidase subunit 5B, mitochondrial [K02265]
  105589874: cytochrome c oxidase subunit 5B, mitochondrial [K02265]
  105590937: cytochrome c oxidase subunit 6A1, mitochondrial [K02266]
  105599616: cytochrome c oxidase subunit 6A2, mitochondrial [K02266]
  105578181: cytochrome c oxidase subunit 6B1 [K02267]
  105582753: cytochrome c oxidase subunit 6B2 [K02267]
  105586528: cytochrome c oxidase subunit 6C [K02268]
  105578217: cytochrome c oxidase subunit 7A1, mitochondrial isoform X1 [K02270]
  105588042: cytochrome c oxidase subunit 7A2, mitochondrial isoform X1 [K02270]
  COX7A2L (105597100): cytochrome c oxidase subunit 7A-related protein, mitochondrial [K02270]
  105596112: cytochrome c oxidase subunit 7B2, mitochondrial [K02271]
  105596144: cytochrome c oxidase subunit 7B, mitochondrial [K02271]
  105574720: cytochrome c oxidase subunit 7C, mitochondrial [K02272]
  105577509: cytochrome c oxidase subunit 8A, mitochondrial [K02273]
  105596604: cytochrome c oxidase subunit 8C, mitochondrial [K02273]
  NFKB1 (105571369): nuclear factor NF-kappa-B p105 subunit isoform X1 [K02580]
  PIK3R2 (105571321): phosphatidylinositol 3-kinase regulatory subunit beta [K02649]
  PIK3R3 (105594576): phosphatidylinositol 3-kinase regulatory subunit gamma isoform X1 [K02649]
  PIK3R1 (105599262): phosphatidylinositol 3-kinase regulatory subunit alpha isoform X1 [K02649]
  PRKCA (105599331): protein kinase C alpha type isoform X1 [K02677; EC 2.7.11.13]
  GSK3B (105589738): glycogen synthase kinase-3 beta isoform X1 [K03083; EC 2.7.11.26]
  ND1 (26408639): NADH dehydrogenase subunit 1 [K03878; EC 7.1.1.2]
  ND2 (26408637): NADH dehydrogenase subunit 2 [K03879; EC 7.1.1.2]
  ND3 (26408647): NADH dehydrogenase subunit 3 [K03880; EC 7.1.1.2]
  ND4 (26408626): NADH dehydrogenase subunit 4 [K03881; EC 7.1.1.2]
  ND4L (26408654): NADH dehydrogenase subunit 4L [K03882; EC 7.1.1.2]
  ND5 (26408642): NADH dehydrogenase subunit 5 [K03883; EC 7.1.1.2]
  ND6 (26408645): NADH dehydrogenase subunit 6 [K03884; EC 7.1.1.2]
  NDUFS1 (105580207): LOW QUALITY PROTEIN: NADH-ubiquinone oxidoreductase 75 kDa subunit, mitochondrial [K03934; EC 7.1.1.2]
  105577327: LOW QUALITY PROTEIN: NADH dehydrogenase [ubiquinone] iron-sulfur protein 2, mitochondrial-like [K03935; EC 7.1.1.2]
  NDUFS2 (105589249): NADH dehydrogenase [ubiquinone] iron-sulfur protein 2, mitochondrial isoform X1 [K03935; EC 7.1.1.2]
  NDUFS3 (105592827): NADH dehydrogenase [ubiquinone] iron-sulfur protein 3, mitochondrial [K03936; EC 7.1.1.2]
  NDUFS4 (105598089): NADH dehydrogenase [ubiquinone] iron-sulfur protein 4, mitochondrial isoform X1 [K03937]
  NDUFS5 (105594723): NADH dehydrogenase [ubiquinone] iron-sulfur protein 5 isoform X1 [K03938]
  NDUFS6 (105585999): NADH dehydrogenase [ubiquinone] iron-sulfur protein 6, mitochondrial [K03939]
  NDUFS7 (105591714): NADH dehydrogenase [ubiquinone] iron-sulfur protein 7, mitochondrial isoform X1 [K03940; EC 7.1.1.2]
  NDUFS8 (105577334): NADH dehydrogenase [ubiquinone] iron-sulfur protein 8, mitochondrial isoform X1 [K03941; EC 7.1.1.2]
  NDUFV1 (105577340): NADH dehydrogenase [ubiquinone] flavoprotein 1, mitochondrial [K03942; EC 7.1.1.2]
  NDUFV2 (105579316): NADH dehydrogenase [ubiquinone] flavoprotein 2, mitochondrial [K03943; EC 7.1.1.2]
  NDUFV3 (105575491): NADH dehydrogenase [ubiquinone] flavoprotein 3, mitochondrial isoform X1 [K03944]
  105599368: NADH dehydrogenase [ubiquinone] 1 alpha subcomplex subunit 2 [K03946]
  NDUFA2 (105599894): NADH dehydrogenase [ubiquinone] 1 alpha subcomplex subunit 2 [K03946]
  105576651: NADH dehydrogenase [ubiquinone] 1 alpha subcomplex subunit 3 [K03947]
  NDUFA3 (105595659): NADH dehydrogenase [ubiquinone] 1 alpha subcomplex subunit 3 isoform X1 [K03947]
  COXFA4L2 (105587266): NADH dehydrogenase [ubiquinone] 1 alpha subcomplex subunit 4-like 2 [K03948]
  COXFA4 (105589594): cytochrome c oxidase subunit NDUFA4 [K03948]
  105583580: NADH dehydrogenase [ubiquinone] 1 alpha subcomplex subunit 5-like isoform X1 [K03949]
  105598134: NADH dehydrogenase [ubiquinone] 1 alpha subcomplex subunit 5-like isoform X1 [K03949]
  NDUFA5 (105598509): NADH dehydrogenase [ubiquinone] 1 alpha subcomplex subunit 5 [K03949]
  NDUFA6 (105572148): NADH dehydrogenase [ubiquinone] 1 alpha subcomplex subunit 6 [K03950]
  NDUFA7 (105593821): NADH dehydrogenase [ubiquinone] 1 alpha subcomplex subunit 7 [K03951]
  NDUFA8 (105600033): NADH dehydrogenase [ubiquinone] 1 alpha subcomplex subunit 8 isoform X1 [K03952]
  NDUFA9 (105582997): NADH dehydrogenase [ubiquinone] 1 alpha subcomplex subunit 9, mitochondrial isoform X1 [K03953]
  NDUFA10 (105577713): NADH dehydrogenase [ubiquinone] 1 alpha subcomplex subunit 10, mitochondrial isoform X1 [K03954]
  105581958: acyl carrier protein, mitochondrial [K03955]
  105584063: acyl carrier protein, mitochondrial-like [K03955]
  NDUFAB1 (105586149): acyl carrier protein, mitochondrial [K03955]
  NDUFA11 (105591845): NADH dehydrogenase [ubiquinone] 1 alpha subcomplex subunit 11 isoform X1 [K03956]
  NDUFB1 (105596585): LOW QUALITY PROTEIN: NADH dehydrogenase [ubiquinone] 1 beta subcomplex subunit 1 [K03957]
  NDUFB2 (105589670): NADH dehydrogenase [ubiquinone] 1 beta subcomplex subunit 2, mitochondrial isoform X1 [K03958]
  NDUFB3 (105580028): NADH dehydrogenase [ubiquinone] 1 beta subcomplex subunit 3 isoform X1 [K03959]
  105586631: NADH dehydrogenase [ubiquinone] 1 beta subcomplex subunit 3-like [K03959]
  NDUFB4 (105589747): NADH dehydrogenase [ubiquinone] 1 beta subcomplex subunit 4 [K03960]
  NDUFB5 (105597722): NADH dehydrogenase [ubiquinone] 1 beta subcomplex subunit 5, mitochondrial isoform X1 [K03961]
  NDUFB6 (105590093): NADH dehydrogenase [ubiquinone] 1 beta subcomplex subunit 6 [K03962]
  NDUFB7 (105601592): NADH dehydrogenase [ubiquinone] 1 beta subcomplex subunit 7 [K03963]
  NDUFB8 (105581934): NADH dehydrogenase [ubiquinone] 1 beta subcomplex subunit 8, mitochondrial [K03964]
  NDUFB9 (105598708): NADH dehydrogenase [ubiquinone] 1 beta subcomplex subunit 9 [K03965]
  NDUFB10 (105573646): NADH dehydrogenase [ubiquinone] 1 beta subcomplex subunit 10 [K03966]
  NDUFC1 (105580800): NADH dehydrogenase [ubiquinone] 1 subunit C1, mitochondrial [K03967]
  NDUFC2 (105578690): NADH dehydrogenase [ubiquinone] 1 subunit C2 [K03968]
  AGTR1 (105587504): type-1 angiotensin II receptor isoform X1 [K04166]
  TGFBR2 (105578253): TGF-beta receptor type-2 isoform X1 [K04388; EC 2.7.11.30]
  RAC1 (105584356): ras-related C3 botulinum toxin substrate 1 isoform X1 [K04392]
  MAPK10 (105576775): mitogen-activated protein kinase 10 isoform X1 [K04440; EC 2.7.11.24]
  MAPK9 (105590417): mitogen-activated protein kinase 9 isoform X1 [K04440; EC 2.7.11.24]
  MAPK8 (105591436): mitogen-activated protein kinase 8 isoform X1 [K04440; EC 2.7.11.24]
  MAPK11 (105586882): mitogen-activated protein kinase 11 [K04441; EC 2.7.11.24]
  MAPK12 (105586884): mitogen-activated protein kinase 12 isoform X1 [K04441; EC 2.7.11.24]
  MAPK13 (105592690): mitogen-activated protein kinase 13 isoform X1 [K04441; EC 2.7.11.24]
  MAPK14 (105592727): mitogen-activated protein kinase 14 isoform X1 [K04441; EC 2.7.11.24]
  AKT3 (105574942): RAC-gamma serine/threonine-protein kinase isoform X1 [K04456; EC 2.7.11.1]
  AKT1 (105596769): RAC-alpha serine/threonine-protein kinase isoform X1 [K04456; EC 2.7.11.1]
  AKT2 (105597977): RAC-beta serine/threonine-protein kinase isoform X1 [K04456; EC 2.7.11.1]
  SMAD2 (105592520): mothers against decapentaplegic homolog 2 isoform X1 [K04500]
  CAMK2D (105571464): calcium/calmodulin-dependent protein kinase type II subunit delta isoform X1 [K04515; EC 2.7.11.17]
  CAMK2A (105589879): calcium/calmodulin-dependent protein kinase type II subunit alpha isoform X1 [K04515; EC 2.7.11.17]
  CAMK2B (105596908): calcium/calmodulin-dependent protein kinase type II subunit beta isoform X1 [K04515; EC 2.7.11.17]
  CAMK2G (105597344): calcium/calmodulin-dependent protein kinase type II subunit gamma isoform X1 [K04515; EC 2.7.11.17]
  INS (105577261): insulin [K04526]
  INSR (105589163): LOW QUALITY PROTEIN: insulin receptor [K04527; EC 2.7.10.1]
  TGFBR1 (105593039): TGF-beta receptor type-1 isoform X1 [K04674; EC 2.7.11.30]
  SP1 (105580268): transcription factor Sp1 isoform X1 [K04684]
  RELA (105577432): transcription factor p65 isoform X1 [K04735]
  RYR2 (105574977): LOW QUALITY PROTEIN: ryanodine receptor 2 [K04962]
  PLN (105581440): cardiac phospholamban [K05852]
  ATP2A2 (105573204): sarcoplasmic/endoplasmic reticulum calcium ATPase 2 isoform X1 [K05853; EC 7.2.2.10]
  ATP2A3 (105583745): sarcoplasmic/endoplasmic reticulum calcium ATPase 3 isoform X1 [K05853; EC 7.2.2.10]
  ATP2A1 (105599777): sarcoplasmic/endoplasmic reticulum calcium ATPase 1 [K05853; EC 7.2.2.10]
  PLCB2 (105574260): 1-phosphatidylinositol 4,5-bisphosphate phosphodiesterase beta-2 [K05858; EC 3.1.4.11]
  PLCB3 (105577494): 1-phosphatidylinositol 4,5-bisphosphate phosphodiesterase beta-3 isoform X1 [K05858; EC 3.1.4.11]
  PLCB4 (105582089): 1-phosphatidylinositol 4,5-bisphosphate phosphodiesterase beta-4 isoform X1 [K05858; EC 3.1.4.11]
  PLCB1 (105582092): 1-phosphatidylinositol 4,5-bisphosphate phosphodiesterase beta-1 [K05858; EC 3.1.4.11]
  VDAC1 (105599763): LOW QUALITY PROTEIN: voltage-dependent anion-selective channel protein 1 [K05862]
  SLC25A6 (105574783): ADP/ATP translocase 3 [K05863]
  SLC25A31 (105587427): ADP/ATP translocase 4 [K05863]
  SLC25A4 (105594248): ADP/ATP translocase 1 [K05863]
  SLC25A5 (105598386): ADP/ATP translocase 2 [K05863]
  PRKCD (105585581): protein kinase C delta type isoform X1 [K06068; EC 2.7.11.13]
  COL1A1 (105579443): collagen alpha-1(I) chain isoform X1 [K06236]
  COL1A2 (105592183): collagen alpha-2(I) chain [K06236]
  CD36 (105583209): platelet glycoprotein 4 [K06259]
  PPP1CC (105573406): serine/threonine-protein phosphatase PP1-gamma catalytic subunit [K06269; EC 3.1.3.16]
  PPP1CA (105577361): serine/threonine-protein phosphatase PP1-alpha catalytic subunit [K06269; EC 3.1.3.16]
  PPP1CB (105578430): serine/threonine-protein phosphatase PP1-beta catalytic subunit isoform X1 [K06269; EC 3.1.3.16]
  SLC2A4 (105582615): solute carrier family 2, facilitated glucose transporter member 4 [K07191]
  MTOR (105580870): serine/threonine-protein kinase mTOR isoform X1 [K07203; EC 2.7.11.1]
  PPARA (105586920): peroxisome proliferator-activated receptor alpha isoform X1 [K07294]
  SLC2A1 (105594650): solute carrier family 2, facilitated glucose transporter member 1 [K07299]
  RAC2 (105575821): ras-related C3 botulinum toxin substrate 2 [K07860]
  105589952: cytochrome b-245, alpha polypeptide [K08009]
  NCF2 (105580233): neutrophil cytosol factor 2 isoform X1 [K08010]
  NCF1 (105593339): neutrophil cytosol factor 1 isoform X1 [K08011]
  NCF4 (105575807): neutrophil cytosol factor 4 isoform X1 [K08012]
  CPT2 (105596024): carnitine O-palmitoyltransferase 2, mitochondrial [K08766; EC 2.3.1.21]
  PPIF (105597387): peptidyl-prolyl cis-trans isomerase F, mitochondrial [K09565; EC 5.2.1.8]
  AGT (105574840): angiotensinogen [K09821]
  NDUFB11 (105590516): NADH dehydrogenase [ubiquinone] 1 beta subcomplex subunit 11, mitochondrial [K11351]
  NDUFA12 (105573373): NADH dehydrogenase [ubiquinone] 1 alpha subcomplex subunit 12 [K11352]
  NDUFA13 (105601736): NADH dehydrogenase [ubiquinone] 1 alpha subcomplex subunit 13 [K11353]
  TNNI3 (105582742): troponin I, cardiac muscle [K12044]
  NOS3 (105584734): nitric oxide synthase, endothelial isoform X1 [K13242; EC 1.14.13.39]
  TGFB1 (105598017): transforming growth factor beta-1 isoform X1 [K13375]
  TGFB2 (105577004): transforming growth factor beta-2 isoform X1 [K13376]
  TGFB3 (105590879): transforming growth factor beta-3 [K13377]
  VDAC2 (105597362): voltage-dependent anion-selective channel protein 2 isoform X1 [K15040]
  VDAC3 (105595755): voltage-dependent anion-selective channel protein 3 isoform X1 [K15041]
  IRS1 (105586974): insulin receptor substrate 1 [K16172]
  PTPA (105576202): serine/threonine-protein phosphatase 2A activator [K17605]
  TBC1D4 (105572026): TBC1 domain family member 4 [K17902]
  PRKCZ (105594441): protein kinase C zeta type isoform X1 [K18952; EC 2.7.11.13]
  CPT1B (105586862): carnitine O-palmitoyltransferase 1, muscle isoform [K19523; EC 2.3.1.21]
  PRKCB (105586076): protein kinase C beta type isoform X1 [K19662; EC 2.7.11.13]
  PRKCG (105595654): protein kinase C gamma type [K19663; EC 2.7.11.13]
  COL3A1 (105579932): collagen type III alpha [K19720]
  AGER (105574096): receptor for advanced glycosylation end products [K19722]
  CYBB (105581150): cytochrome b-245 heavy chain [K21421; EC 1.-.-.-]
  MPC1 (105575085): mitochondrial pyruvate carrier 1 [K22138]
  MPC1L (105595613): mitochondrial pyruvate carrier 1 [K22138]
  MPC2 (105600193): mitochondrial pyruvate carrier 2 [K22139]
  SMAD3 (105600979): mothers against decapentaplegic homolog 3 isoform X1 [K23605]
  PARP1 (105576925): poly [ADP-ribose] polymerase 1 [K24070; EC 2.4.2.30]

The pathway described above: Diabetic cardiomyopathy - Cercocebus atys (sooty mangabey)
KEGG pathway caty05415
Class: Human Diseases > Cardiovascular disease
